Glycolysis in Atopobium deltae

Class: Carbohydrate degradation. Proteins placed by automatic annotation (unreviewed entries).

Sub-pathway: D-glyceraldehyde 3-phosphate and glycerone phosphate from D-glucose
Step 2 of 4: glucose-6-phosphate isomerase (EC 5.3.1.9). Genes: pgi (HMPREF3192_00371, A0A133XWH9)
  alpha-D-glucose 6-phosphate = beta-D-fructose 6-phosphate [RHEA:11816]

Sub-pathway: D-glyceraldehyde 3-phosphate from glycerone phosphate
Step 1 of 1: triose-phosphate isomerase (EC 5.3.1.1). Genes: tpiA (HMPREF3192_00022, A0A133XXF6)
  D-glyceraldehyde 3-phosphate = dihydroxyacetone phosphate [RHEA:18585]

Sub-pathway: pyruvate from D-glyceraldehyde 3-phosphate
Step 2 of 5: phosphoglycerate kinase (EC 2.7.2.3). Genes: pgk (HMPREF3192_00023, A0A133XXG5)
  (2R)-3-phosphoglycerate + ATP = (2R)-3-phospho-glyceroyl phosphate + ADP [RHEA:14801]
Step 3 of 5: phosphoglycerate mutase (2,3-diphosphoglycerate-dependent) (EC 5.4.2.11); phosphoglycerate mutase (2,3-diphosphoglycerate-independent) (EC 5.4.2.12). Genes: gpmI (HMPREF3192_00021, A0A133XXD6)
  (2R)-2-phosphoglycerate = (2R)-3-phosphoglycerate [RHEA:15901]
Step 4 of 5: phosphopyruvate hydratase (EC 4.2.1.11). Genes: eno (HMPREF3192_01255, A0A133XQD0)
  (2R)-2-phosphoglycerate = phosphoenolpyruvate + H2O [RHEA:10164]
Step 5 of 5: pyruvate kinase (EC 2.7.1.40). Genes: HMPREF3192_00484 (A0A133XW10)
  pyruvate + ATP = phosphoenolpyruvate + ADP + H(+) [RHEA:18157]
